Organism: Ktedonosporobacter rubrisoli. Proteins placed by automatic annotation (unreviewed entries).

Member: glycerol-3-phosphate dehydrogenase [NAD(P)(+)] (EC 1.1.1.94); glycerol-3-phosphate dehydrogenase (NAD(+)) (EC 1.1.1.8). Genes: gpsA (EPA93_11005, A0A4P6JMM1), gpsA (EPA93_31360, A0A4P6JXH6)
  sn-glycerol 3-phosphate + NAD(+) = dihydroxyacetone phosphate + NADH + H(+) [RHEA:11092]
  sn-glycerol 3-phosphate + NADP(+) = dihydroxyacetone phosphate + NADPH + H(+) [RHEA:11096]

Pathway: glycerophospholipid metabolism (membrane lipid metabolism) in Ktedonosporobacter rubrisoli.
